# Lipid metabolism > lipid degradation > phospholipase activities > phospholipase A1 activities

Organism: Erigeron canadensis
Source: MapMan bin assignment (PLAZA 5.0)

Lipid metabolism > lipid degradation > phospholipase activities > phospholipase A1 activities > phospholipase A1 (PC-PLA1) (15):
ECA233G1130, ECA233G2024, ECA233G2784, ECA233G5317, ECA233G5437, ECA234G0079, ECA236G2392, ECA236G3443, ECA240G0761, ECA240G1565, ECA240G2337, ECA240G4734, ECA247G0822, ECA248G1641, ECA248G2856

Lipid metabolism > lipid degradation > phospholipase activities > phospholipase A1 activities > phospholipase A1 (PA-PLA1) (2):
- ECA234G0584
- ECA240G3381

Lipid metabolism > lipid degradation > phospholipase activities > phospholipase A1 activities > phosphatidylglycerol lipase (PLIP1) (3):
- ECA236G1124
- ECA236G3461
- ECA247G1038

Identifier: 5.7.2.1
Parent bin: Lipid metabolism > lipid degradation > phospholipase activities
Child terms with annotated genes: Lipid metabolism > lipid degradation > phospholipase activities > phospholipase A1 activities > phospholipase A1 (PC-PLA1) (15); Lipid metabolism > lipid degradation > phospholipase activities > phospholipase A1 activities > phospholipase A1 (PA-PLA1) (2); Lipid metabolism > lipid degradation > phospholipase activities > phospholipase A1 activities > phosphatidylglycerol lipase (PLIP1) (3)
